One subsystem of 2714353.3 (emmamglass/ProbioticsAndWomensHealth), a genome-scale metabolic model of Vescimonas fastidiosa: 11 reactions and 14 genes.
The model file names no subsystems; reactions are grouped by the subsystem or pathway that their identifiers have in BiGG, VMH, KEGG or MetaCyc, so a group may be only a fragment of its pathway.
The model names genes by KEGG entries, such as obj:EIO64_02990. These are probably homologs, not this organism's own genes.

reaction | equation | compartment | EC | gene rule | PMID
cardiolipin synthase | 2 Phosphatidylglycerol <=> Cardiolipin + Glycerol | cytosol | 2.7.8.- | obj:EIO64_02990 or rus:RBI_I00325 or anr:Ana3638_18280 or xph:XppCFBP6546_13635 or dor:Desor_2806 | -
Cdp-Diacylglycerol:Phosphatidylglycerol 3-Phosphatidyltransferase | CDP-diacylglycerol + Phosphatidylglycerol <=> Cardiolipin + CMP + H+ | cytosol | 2.7.8.- | hsd:SD1D_0698 | -
Phsophatidyl-L-serine carboxy-lyase | ps_BS + H+ <=> Phosphatidylethanolamine + CO2 | cytosol | 4.1.1.65 | lis:LIL_11488 | -
S-Adenosyl-L-methionine:phosphatidylethanolamine N-methyltransferase | S-Adenosyl-L-methionine + Phosphatidylethanolamine <=> Phosphatidyl-N-methylethanolamine + S-Adenosyl-homocysteine + H+ | cytosol | 2.1.1.17 | dhd:Dhaf_1589 | -
S-Adenosyl-L-Methionine:Phosphatidyl-N-Dimethylethanolamine N-Methyltransferase | Phosphatidyl-N-dimethylethanolamine + S-Adenosyl-L-methionine <=> Lecithin + S-Adenosyl-homocysteine + H+ | cytosol | 2.1.1.71 | dhd:Dhaf_1589 | -
Phosphatidyl-N-Methylethanolamine N-Methyltransferase | S-Adenosyl-L-methionine + Phosphatidyl-N-methylethanolamine <=> S-Adenosyl-homocysteine + H+ + Phosphatidyl-N-dimethylethanolamine | cytosol | 2.1.1.71 | dhd:Dhaf_1589 | -
Glycerophosphodiester phosphodiesterase (Glycerophosphoethanolamine) | Glycerophosphoethanolamine + H2O => Aminoethanol + H+ + Glycerol-3-phosphate | cytosol | 3.1.4.2, 3.1.4.46 | bcf:bcf_13095 or bif:N288_22245 | -
CDPdiacylglycerol:sn-glycerol-3-phosphate 3-phosphatidyltransferase | CDP-diacylglycerol + Glycerol-3-phosphate <=> Phosphatidylglycerophosphate + CMP + H+ | cytosol | 2.7.8.5 | fpla:A4U99_11505 | -
RXN-6841 | FAD + Glycerol-3-phosphate <=> Glycerone-phosphate + FADH2 | cytosol | 1.1.5.3, 1.1.99.5 | bpro:PMF13cell1_03119 | -
Sn-Glycero-3-Phosphocholine Glycerophosphohydrolase | Glycerophosphocholine + H2O => Choline + H+ + Glycerol-3-phosphate | cytosol | 3.1.4.2, 3.1.4.46 | bcf:bcf_13095 or bif:N288_22245 | -
CTP:phosphatidate cytidyltransferase | CTP + 1,2-diacyl-sn-glycerol 3-phosphate <=> PPi + CDP-diacylglycerol | cytosol | 2.7.7.41 | css:Cst_c00810 or ova:OBV_19410 | -

Subsystem: Glycerophospholipid metabolism